Pathway: Pyrimidine metabolism - Acinetobacter chinensis
KEGG pathway achi00240
Organism: Acinetobacter chinensis (Prokaryotes > Bacteria > other Gammaproteobacteria > Acinetobacter)
The steps and any description are KEGG's general ones. This genome's genes are matched to them by orthology.
Class: Metabolism > Nucleotide metabolism

## Pyrimidine deoxyribonucleotide biosynthesis, UDP => dTTP (module M00938, complete in this genome)
1) UDP => dUDP. dUDP + Thioredoxin disulfide + H2O <=> Thioredoxin + UDP (R02018, EC 1.17.4.1). Catalysed by ribonucleoside-diphosphate reductase alpha chain: CDG60_05075; ribonucleoside-diphosphate reductase beta chain: CDG60_05065.
2) dUDP <=> dUTP. ATP + dUDP <=> ADP + dUTP (R02331, EC 2.7.4.6). Catalysed by nucleoside-diphosphate kinase: CDG60_15170.
3) dUTP => dUMP. dUTP + H2O <=> dUMP + Diphosphate (R02100, EC 3.6.1.23). Catalysed by dUTP diphosphatase: CDG60_04630.
4) dUMP => dTMP. dUMP + 5,10-Methylenetetrahydrofolate <=> Dihydrofolate + dTMP (R02101, EC 2.1.1.45). Catalysed by thymidylate synthase: thyA (CDG60_15710).
5) dTMP => dTDP. ATP + dTMP <=> ADP + dTDP (R02094, EC 2.7.4.9). Catalysed by dTMP kinase: CDG60_06875.
6) dTDP <=> dTTP. ATP + dTDP <=> ADP + dTTP (R02093, EC 2.7.4.6). Catalysed by nucleoside-diphosphate kinase: CDG60_15170.

## Pyrimidine ribonucleotide biosynthesis, UMP => UDP/UTP,CDP/CTP (module M00052, complete in this genome)
1) UMP <=> UDP. ATP + UMP <=> ADP + UDP (R00158, EC 2.7.4.22). Catalysed by uridylate kinase: CDG60_10240.
2) UDP <=> UTP. ATP + UDP <=> ADP + UTP (R00156, EC 2.7.4.6). Catalysed by nucleoside-diphosphate kinase: CDG60_15170.
3) UTP => CTP. ATP + UTP + Ammonia <=> ADP + Orthophosphate + CTP (R00571, EC 6.3.4.2). Catalysed by CTP synthase: CDG60_08120. Alternatively: ATP + UTP + L-Glutamine + H2O <=> ADP + Orthophosphate + CTP + L-Glutamate (R00573, EC 6.3.4.2). Catalysed by CTP synthase: CDG60_08120.
4) CTP <=> CDP. ATP + CDP <=> ADP + CTP (R00570, EC 2.7.4.6). Catalysed by nucleoside-diphosphate kinase: CDG60_15170.

## Deoxyribonucleotide biosynthesis, ADP/GDP/CDP/UDP => dATP/dGTP/dCTP/dUTP (module M00053, complete in this genome)
1) ADP => dADP. dADP + Thioredoxin disulfide + H2O <=> Thioredoxin + ADP (R02017, EC 1.17.4.1). Catalysed by ribonucleoside-diphosphate reductase alpha chain: CDG60_05075; ribonucleoside-diphosphate reductase beta chain: CDG60_05065.
2) dADP => dATP. ATP + dADP <=> ADP + dATP (R01137, EC 2.7.4.6). Catalysed by nucleoside-diphosphate kinase: CDG60_15170.
3) New starting compound: GDP => dGDP. dGDP + Thioredoxin disulfide + H2O <=> GDP + Thioredoxin (R02019, EC 1.17.4.1). Catalysed by ribonucleoside-diphosphate reductase alpha chain: CDG60_05075; ribonucleoside-diphosphate reductase beta chain: CDG60_05065.
4) dGDP => dGTP. ATP + dGDP <=> ADP + dGTP (R01857, EC 2.7.4.6). Catalysed by nucleoside-diphosphate kinase: CDG60_15170.
5) New starting compound: CDP => dCDP. dCDP + Thioredoxin disulfide + H2O <=> Thioredoxin + CDP (R02024, EC 1.17.4.1). Catalysed by ribonucleoside-diphosphate reductase alpha chain: CDG60_05075; ribonucleoside-diphosphate reductase beta chain: CDG60_05065.
6) dCDP <=> dCTP. ATP + dCDP <=> ADP + dCTP (R02326, EC 2.7.4.6). Catalysed by nucleoside-diphosphate kinase: CDG60_15170.
7) New starting compound: UDP => dUDP. Reaction R02018 (CDG60_05075, CDG60_05065), as in step 1 of module M00938.
8) dUDP <=> dUTP. Reaction R02331 (CDG60_15170), as in step 2 of module M00938.

## De novo pyrimidine biosynthesis, glutamine (+ PRPP) => UMP (module M00051, partly present)
1) L-Glutamine => Carbamoyl phosphate. 2 ATP + L-Glutamine + HCO3- + H2O <=> 2 ADP + Orthophosphate + L-Glutamate + Carbamoyl phosphate (R00575, EC 6.3.5.5). Catalysed by carbamoyl-phosphate synthase large subunit: CDG60_05740; carbamoyl-phosphate synthase small subunit: CDG60_05745.
2) Carbamoyl phosphate => N-Carbamoyl-L-aspartate. Carbamoyl phosphate + L-Aspartate <=> Orthophosphate + N-Carbamoyl-L-aspartate (R01397, EC 2.1.3.2). Catalysed by aspartate carbamoyltransferase catalytic subunit: CDG60_10890.
3) N-Carbamoyl-L-aspartate <=> (S)-Dihydroorotate. (S)-Dihydroorotate + H2O <=> N-Carbamoyl-L-aspartate (R01993, EC 3.5.2.3). Catalysed by dihydroorotase: CDG60_01210, CDG60_06240, CDG60_10885.
4) (S)-Dihydroorotate <=> Orotate. (S)-Dihydroorotate + Quinone <=> Orotate + Hydroquinone (R01868, EC 1.3.5.2). Catalysed by dihydroorotate dehydrogenase: CDG60_07785.
5) Orotate + 5-Phospho-alpha-D-ribose 1-diphosphate <=> Orotidine 5'-phosphate. Orotidine 5'-phosphate + Diphosphate <=> Orotate + 5-Phospho-alpha-D-ribose 1-diphosphate (R01870, EC 2.4.2.10). Catalysed by orotate phosphoribosyltransferase: CDG60_17410.
6) Orotidine 5'-phosphate => UMP. Orotidine 5'-phosphate <=> UMP + CO2 (R00965, EC 4.1.1.23). Catalysed by orotidine-5'-phosphate decarboxylase: CDG60_08275.

## Further reactions
Uracil => (Z)-3-Ureidoacrylate peracid. Uracil + Reduced FMN + Oxygen <=> (Z)-3-Ureidoacrylate peracid + FMN (R09936, EC 1.14.99.46). Catalysed by flavin reductase: CDG60_11795.
Uracil => UMP. UMP + Diphosphate <=> Uracil + 5-Phospho-alpha-D-ribose 1-diphosphate (R00966, EC 2.4.2.9). Catalysed by uracil phosphoribosyltransferase: CDG60_13815.
UMP => Uridine. UMP + H2O <=> Uridine + Orthophosphate (R00963, EC 3.1.3.5). Catalysed by 5'/3'-nucleotidase: surE (CDG60_07200); 5'-nucleotidase / UDP-sugar diphosphatase: CDG60_00840.
Uridine <=> Uracil. Uridine + Orthophosphate <=> Uracil + alpha-D-Ribose 1-phosphate (R01876, EC 2.4.2.2). Catalysed by purine/pyrimidine-nucleoside phosphorylase: CDG60_02470, CDG60_07980.
dUMP => dUDP. ATP + dUMP <=> ADP + dUDP (R02098, EC 2.7.4.9). Catalysed by dTMP kinase: CDG60_06875.
dUMP => Deoxyuridine. dUMP + H2O <=> Deoxyuridine + Orthophosphate (R02102, EC 3.1.3.5). Catalysed by 5'/3'-nucleotidase: surE; 5'-nucleotidase / UDP-sugar diphosphatase: CDG60_00840.
dTMP => Thymidine. dTMP + H2O <=> Thymidine + Orthophosphate (R01569, EC 3.1.3.5). Catalysed by 5'/3'-nucleotidase: surE; 5'-nucleotidase / UDP-sugar diphosphatase: CDG60_00840.
Thymidine <=> Thymine + 2-Deoxy-D-ribose 1-phosphate. Thymidine + Orthophosphate <=> Thymine + 2-Deoxy-D-ribose 1-phosphate (R01570, EC 2.4.2.2). Catalysed by purine/pyrimidine-nucleoside phosphorylase: CDG60_02470, CDG60_07980.
dTTP => dTMP. dTTP + H2O <=> dTMP + Diphosphate (R11323, EC 3.6.1.9, 3.6.1.-). Catalysed by nucleoside triphosphate diphosphatase: CDG60_15120; nucleoside triphosphate pyrophosphatase: CDG60_14010.
UTP => UMP. UTP + H2O <=> UMP + Diphosphate (R00662, EC 3.6.1.9, 3.6.1.-). Catalysed by nucleoside triphosphate diphosphatase: CDG60_15120; nucleoside triphosphate pyrophosphatase: CDG60_14010.
CTP => CMP. CTP + H2O <=> CMP + Diphosphate (R00515, EC 3.6.1.9, 3.6.1.-). Catalysed by nucleoside triphosphate diphosphatase: CDG60_15120; nucleoside triphosphate pyrophosphatase: CDG60_14010.
Cytosine <=> Cytidine. Cytidine + Orthophosphate <=> Cytosine + alpha-D-Ribose 1-phosphate (R02296, EC 2.4.2.2). Catalysed by purine/pyrimidine-nucleoside phosphorylase: CDG60_02470, CDG60_07980.
CMP => Cytidine. CMP + H2O <=> Cytidine + Orthophosphate (R00511, EC 3.1.3.5). Catalysed by 5'/3'-nucleotidase: surE; 5'-nucleotidase / UDP-sugar diphosphatase: CDG60_00840.
CMP <=> CDP. ATP + CMP <=> ADP + CDP (R00512, EC 2.7.4.25). Catalysed by CMP/dCMP kinase: CDG60_10295.
dCMP => Deoxycytidine. dCMP + H2O <=> Deoxycytidine + Orthophosphate (R01664, EC 3.1.3.5). Catalysed by 5'/3'-nucleotidase: surE; 5'-nucleotidase / UDP-sugar diphosphatase: CDG60_00840.
dCMP <=> dCDP. ATP + dCMP <=> ADP + dCDP (R01665, EC 2.7.4.25). Catalysed by CMP/dCMP kinase: CDG60_10295.
2'-Deoxy-5-hydroxymethylcytidine-5'-diphosphate => 2'-Deoxy-5-hydroxymethylcytidine-5'-triphosphate. 2'-Deoxy-5-hydroxymethylcytidine-5'-diphosphate + ATP <=> 2'-Deoxy-5-hydroxymethylcytidine-5'-triphosphate + ADP (R00139, EC 2.7.4.6). Catalysed by nucleoside-diphosphate kinase: CDG60_15170.
dCTP => dUTP. dCTP + H2O <=> dUTP + Ammonia (R02325, EC 3.5.4.13). Catalysed by dCTP deaminase: CDG60_13685.
3'-UMP => Uridine. 3'-UMP + H2O <=> Uridine + Orthophosphate (R01877, EC 3.1.3.6). Catalysed by 5'/3'-nucleotidase: surE.
3'-CMP => Cytidine. 3'-CMP + H2O <=> Cytidine + Orthophosphate (R02370, EC 3.1.3.6). Catalysed by 5'/3'-nucleotidase: surE.

## Modules complete in this genome
Pyrimidine ribonucleotide biosynthesis, UMP => UDP/UTP,CDP/CTP (M00052)
Deoxyribonucleotide biosynthesis, ADP/GDP/CDP/UDP => dATP/dGTP/dCTP/dUTP (M00053)
Pyrimidine deoxyribonucleotide biosynthesis, UDP => dTTP (M00938)
